EMBL GEMs Dyadobacter tibetensis Y620 1: Amino acids and related molecules
Organism: Dyadobacter tibetensis Y620 1
15 reactions and 8 genes.
The model file names no subsystems; reactions are grouped by the subsystem or pathway that their identifiers have in BiGG, VMH, KEGG or MetaCyc, so a group may be only a fragment of its pathway.

- (R)-2,3-Dihydroxy-3-methylpentanoate → H2O + R 2 Oxo 3 methylpentanoate in the cytosol. Dihydroxy acid dehydratase  2 3 dihydroxy 3 methylpentanoate, encoded by WP_025763183.1.
- H2O + L-Isoleucine + NAD+ ⇌ H+ + NADH + Ammonium + R 2 Oxo 3 methylpentanoate in the cytosol. Isoleucine dehydrogenase (EC 1.4.1.20, 1.4.1.9), no gene assigned.
- NAD+ + 3-Hydroxy-2-methylpropanoate → H+ + NADH + 2R 2 Methyl 3 oxopropanoate in the cytosol. 3 hydroxyisobutyrate dehydrogenase, no gene assigned.
- L-Glutamine + 5-[(5-phospho-1-deoxyribulos-1-ylamino)methylideneamino]-1-(5-phosphoribosyl)imidazole-4-carboxamide → 5-Amino-1-(5-Phospho-D-ribosyl)imidazole-4-carboxamide + D-erythro-1-(Imidazol-4-yl)glycerol 3-phosphate + L-Glutamate + 2 H+ in the cytosol. Imidazole glycerol 3 phosphate synthase (EC 2.4.2.-, 4.1.3.-, 4.3.2.), encoded by WP_025762992.1.
- L-Glutamate + 3-(Imidazol-4-yl)-2-oxopropyl phosphate → 2-Oxoglutarate + H+ + L-Histidinol phosphate in the cytosol. Histidinol phosphate transaminase (EC 2.6.1.9), encoded by WP_025763656.1.
- N2-Acetyl-L-ornithine + L-Glutamate ⇌ N-Acetyl-L-glutamate + L Ornithine in the cytosol. Ornithine transacetylase (EC 2.3.1.35), no gene assigned.
- Carbamoyl phosphate + L Ornithine ⇌ L-Citrulline + H+ + Phosphate in the cytosol. Ornithine carbamoyltransferase (EC 2.1.3.3), encoded by WP_025763134.1.
- H2O + 4-Imidazolone-5-propanoate → N-Formimidoyl-L-glutamate in the cytosol. Imidazolonepropionase (EC 3.5.2, 3.5.2.7), no gene assigned.
- CoA + NAD+ + S Methylmalonate semialdehyde → CO2 + NADH + Propanoyl-CoA in the cytosol. Methylmalonate semialdehyde dehydrogenase  acylating, encoded by WP_025762132.1.
- H+ + H2O + 1-(5-Phosphoribosyl)-AMP → 1-(5-Phosphoribosyl)-5-[(5-phosphoribosylamino)methylideneamino]imidazole-4-carboxamide in the cytosol. Phosphoribosyl AMP cyclohydrolase (EC 3.5.4.19), encoded by WP_025762993.1.
- H2O + S-Ribosyl-L-homocysteine → L-Homocysteine + D-Ribose in the cytosol. 5 deoxyribos 5 ylhomocysteinase (EC 4.4.1.21), no gene assigned.
- O-Succinyl-L-homoserine + Methanethiol → H+ + L-Methionine + Succinate in the cytosol. O succinylhomoserine lyase  methanethiol (EC 4.2.99.9), no gene assigned.
- Hydrogen peroxide + L-Methionine → H2O + L Methionine S oxide in the cytosol. L methionine S oxide reductase  H2O2, encoded by WP_025764947.1.
- Reduced thioredoxin + L Methionine S oxide → H2O + L-Methionine + Oxidized thioredoxin in the cytosol. L methionine S oxide reductase  trdrd (EC 1.8.4.13, 1.8.4.14), encoded by WP_025764947.1.
- L-Cysteine + H2O → H+ + Hydrogen sulfide + Ammonium + Pyruvate in the cytosol. Tryptophanase  L cysteine (EC 4.4.1.1, 4.4.1.28, 4.4.1.8), encoded by WP_025762639.1.

Genes: WP_025763183.1, WP_025763656.1, WP_025762992.1, WP_025764947.1, WP_025762132.1, WP_025763134.1, WP_025762993.1, WP_025762639.1